Organism: Roseicitreum antarcticum. Proteins placed by automatic annotation (unreviewed entries).

Sub-pathway: L-homocysteine from S-adenosyl-L-homocysteine
Step 1 of 1: adenosylhomocysteinase (EC 3.13.2.1). Genes: ahcY (SAMN04488238_101357, A0A1H2RLJ5)
  S-adenosyl-L-homocysteine + H2O = L-homocysteine + adenosine [RHEA:21708]

Pathway: L-homocysteine biosynthesis (amino-acid biosynthesis) in Roseicitreum antarcticum.
